Organism: Brachypodium distachyon
Source: MapMan bin assignment (PLAZA 5.0)

Genes assigned to this bin (1):
- LOC100821444 (DNA-directed RNA polymerase I subunit 1)

MapMan bin: RNA biosynthesis > DNA-dependent RNA polymerase (Pol) complexes > Pol I catalytic components > subunit 1
Identifier: 15.1.1.1
Parent bin: RNA biosynthesis > DNA-dependent RNA polymerase (Pol) complexes > Pol I catalytic components
